A KEGG organism pathway
Organism: Pseudovibrio sp. FO-BEG1 (Prokaryotes > Bacteria > Alphaproteobacteria > Pseudovibrio)
The steps and any description are KEGG's general ones. This genome's genes are matched to them by orthology.

[Reaction sequence 1 (genes listed for only part of it)]
Step 1: 6-Sulfo-beta-D-quinovose => 6-Deoxy-6-sulfo-D-fructose. Reaction R10765. No gene is listed for this step.
Step 2: 6-Deoxy-6-sulfo-D-fructose => 6-Deoxy-6-sulfo-D-fructose 1-phosphate. ATP + 6-Deoxy-6-sulfo-D-fructose <=> ADP + 6-Deoxy-6-sulfo-D-fructose 1-phosphate (R10970, EC 2.7.1.184). Catalysed by sulfofructose kinase: PSE_2113, PSE_2340.
Step 3: 6-Deoxy-6-sulfo-D-fructose 1-phosphate => (2S)-3-Sulfolactaldehyde. Reaction R10760. No gene is listed for this step.
Step 4: (2S)-3-Sulfolactaldehyde => (2S)-2,3-Dihydroxypropane-1-sulfonate. (2S)-2,3-Dihydroxypropane-1-sulfonate + NAD+ <=> (2S)-3-Sulfolactaldehyde + NADH + H+ (R10719, EC 1.1.1.373). Catalysed by 4-hydroxybutyrate dehydrogenase / sulfolactaldehyde 3-reductase: garR (PSE_2341).

[Further reactions]
  UDP-glucose => UDP-6-sulfoquinovose. UDP-glucose + Sulfite <=> UDP-6-sulfoquinovose + H2O (R05775, EC 3.13.1.1). Catalysed by UDP-sulfoquinovose synthase: PSE_2321, PSE_p0373.
  (2R)-3-Sulfolactate <=> 3-Sulfopyruvate. (2R)-3-Sulfolactate + NAD+ <=> 3-Sulfopyruvate + NADH + H+ (R07136, EC 1.1.1.37). Catalysed by malate dehydrogenase: mdh (PSE_0614).
  Links (2R)-3-Sulfolactate and 3-Sulfopyruvate. (2R)-3-Sulfolactate + NADP+ <=> 3-Sulfopyruvate + NADPH + H+ (R07137, EC 1.1.1.338). Catalysed by (2R)-3-sulfolactate dehydrogenase (NADP+): PSE_2587.

[Other genes on the map]
  PSE_2350: glycosyl hydrolase, family 31 [K15922; EC 3.2.1.199]

This pathway is Sulfoquinovose metabolism - Pseudovibrio sp. FO-BEG1.
KEGG pathway psf00566
